EMBL GEMs Gracilibacillus boraciitolerans JCM 21714: Valine, leucine, and isoleucine metabolism
Organism: Gracilibacillus boraciitolerans JCM 21714
4 reactions and 2 genes.
The model file names no subsystems; reactions are grouped by the subsystem or pathway that their identifiers have in BiGG, VMH, KEGG or MetaCyc, so a group may be only a fragment of its pathway.

- (R)-2,3-Dihydroxy-3-methylbutanoate + NADP+ <=> (S)-2-Acetolactate + H+ + NADPH in the cytosol. Ketol-acid reductoisomerase (2,3-dihydroxy-3-methylbutanoate) (EC 1.1.1.86), encoded by WP_035721752.1.
- L-Threonine => 2-Oxobutanoate + Ammonium in the cytosol. L-threonine deaminase (EC 4.3.1.19), encoded by WP_035721217.1.
- 2-Oxobutanoate + H+ + Pyruvate => (S)-2-Aceto-2-hydroxybutanoate + CO2 in the cytosol. 2-aceto-2-hydroxybutanoate synthase (EC 2.2.1.6), no gene assigned.
- (S)-2-Aceto-2-hydroxybutanoate + H+ + NADPH <=> (R)-2,3-Dihydroxy-3-methylpentanoate + NADP+ in the cytosol. Ketol-acid reductoisomerase (2-Acetolactate) (EC 1.1.1.86), encoded by WP_035721752.1.